Organism: Methanomassiliicoccales archaeon LGM-DZ1, genome GCA_030168595.1 (Thermoplasmatota); 3 of 7 orthologous groups of one pathway present.

- Dcd, dCTP deaminase (COG0717; EC 3.5.4.13): O8W32_08220 (WII09146.1, 164 aa)
  dCTP + H2O + H(+) = dUTP + NH4(+)
- ThyX, Thymidylate synthase, FAD-dependent (COG1351; EC 2.1.1.148): O8W32_04485 (WII08434.1, 223 aa)
  dUMP + (6R)-5,10-methylene-5,6,7,8-tetrahydrofolate + NADPH + H(+) = dTMP + (6S)-5,6,7,8-tetrahydrofolate + NADP(+)
- Tmk, Thymidylate kinase (COG0125; EC 2.7.4.9): O8W32_05675 (WII08660.1, 209 aa)
  dTMP + ATP = dTDP + ADP
Not found in this genome: NrdD (COG1328), Dut (COG0756), Dut2 (COG4508), ThyA (COG0207)

Pathway or system: Thymidylate biosynthesis.
